Ketone body catabolism

Organism: Rattus norvegicus
Source: Reactome R-RNO-77108; GO: ketone body catabolic process (GO:0046952)

Inferred computationally, by protein orthology, from the curated human pathway; names of forms and residue numbers follow that pathway's proteins.

Part of: Ketone body metabolism

Evidence (PubMed): 21479626

Steps in order:

Step 1. D-beta hydroxybutyrate+NAD+ <=> acetoacetate+NADH+H+
NAD + bHBA => NADH + H+ + ACA
Compartment: mitochondrial matrix
Enzyme or catalyst: BDH1 tetramer, 3-hydroxybutyrate dehydrogenase activity (EC 1.1.1.30)
Where:
  bHBA = (R)-3-hydroxybutyric acid
  ACA = acetoacetic acid
  BDH1 tetramer = complex of 4 BDH1
Evidence (PubMed): 1639787
Next: step 2

Step 2. acetoacetate + succinyl-CoA <=> acetoacetyl-CoA + succinate
SUCC-CoA + ACA => ACA-CoA + SUCCA
Compartment: mitochondrial matrix
Enzyme or catalyst: OXCT dimers, succinyl-CoA:3-oxo-acid CoA-transferase activity (EC 2.8.3.5)
Where:
  SUCC-CoA = succinyl-CoA(5-)
  ACA-CoA = acetoacetyl-CoA(4-)
  SUCCA = succinate(2-)
  OXCT dimers = any of OXCT1 dimer, OXCT2 dimer
  OXCT1 dimer = complex of 2 OXCT1
  OXCT2 dimer = complex of 2 Homologues of OXCT2
  Homologues of OXCT2 = any of Oxct2a, OXCT2 (Oxct2b)
Evidence (PubMed): 11756565, 8751852
Next: step 3

Step 3. acetoacetyl-CoA + CoA <=> 2 acetyl-CoA
ACA-CoA + CoA => 2 Ac-CoA
Compartment: mitochondrial matrix
Enzyme or catalyst: ACAT1 tetramer, acetyl-CoA C-acetyltransferase activity (EC 2.3.1.9)
Where:
  CoA = coenzyme A(4-)
  Ac-CoA = acetyl-CoA(4-)
  ACAT1 tetramer = complex of 4 ACAT1(35-427) (Acat1)
Evidence (PubMed): 3709573

Members (5): Acat1, Bdh1, Oxct1, Oxct2a, Oxct2b